Myo-inositol degradation into acetyl-CoA in Alteribacillus bidgolensis

Class: Polyol metabolism. Proteins placed by automatic annotation (unreviewed entries).

Sub-pathway: acetyl-CoA from myo-inositol
Step 1 of 7: inositol 2-dehydrogenase (EC 1.1.1.18); D-chiro-inositol 1-dehydrogenase (EC 1.1.1.369). Genes: iolG (SAMN05216352_10766, A0A1G8K4Y2), iolG (SAMN05216352_107121, A0A1G8K9L4)
  myo-inositol + NAD(+) = scyllo-inosose + NADH + H(+) [RHEA:16949]
  1D-chiro-inositol + NAD(+) = scyllo-inosine + NADH + H(+) [RHEA:25832]
Step 2 of 7: myo-inosose-2 dehydratase (EC 4.2.1.44). Genes: iolE (SAMN05216352_107120, A0A1G8K9N5)
  scyllo-inosose = 3D-3,5/4-trihydroxycyclohexane-1,2-dione + H2O [RHEA:14065]
Step 3 of 7: 3D-(3,5/4)-trihydroxycyclohexane-1,2-dione acylhydrolase (decyclizing) (EC 3.7.1.22). Genes: iolD (SAMN05216352_107119, A0A1G8K9K2)
  3D-3,5/4-trihydroxycyclohexane-1,2-dione + H2O = 5-deoxy-D-glucuronate + H(+) [RHEA:25836]
Step 4 of 7: 5-deoxy-glucuronate isomerase (EC 5.3.1.30). Genes: iolB (SAMN05216352_107117, A0A1G8K987)
  5-deoxy-D-glucuronate = 5-dehydro-2-deoxy-D-gluconate [RHEA:25840]
Step 5 of 7: 5-dehydro-2-deoxygluconokinase (EC 2.7.1.92). Genes: iolC (SAMN05216352_107118, A0A1G8K9B7)
  5-dehydro-2-deoxy-D-gluconate + ATP = 6-phospho-5-dehydro-2-deoxy-D-gluconate + ADP + H(+) [RHEA:13497]
Step 7 of 7: methylmalonate-semialdehyde dehydrogenase (CoA acylating) (EC 1.2.1.27). Genes: iolA (SAMN05216352_106249, A0A1G8JLT3), iolA (SAMN05216352_107113, A0A1G8K8W0)
  2-methyl-3-oxopropanoate + NAD(+) + CoA + H2O = propanoyl-CoA + hydrogencarbonate + NADH + H(+) [RHEA:20804]
  3-oxopropanoate + NAD(+) + CoA + H2O = hydrogencarbonate + acetyl-CoA + NADH + H(+) [RHEA:76615]
Step 7 of 7: methylmalonate-semialdehyde dehydrogenase (CoA acylating) (EC 1.2.1.27). Genes: iolA (SAMN05216352_109124, A0A1G8LXT4)
  3-oxopropanoate + NAD(+) + CoA + H2O = hydrogencarbonate + acetyl-CoA + NADH + H(+) [RHEA:76615]
  2-methyl-3-oxopropanoate + NAD(+) + CoA + H2O = propanoyl-CoA + hydrogencarbonate + NADH + H(+) [RHEA:20804]
